# Pantothenate and CoA biosynthesis - Thioclava electrotropha
KEGG pathway tec00770
Organism: Thioclava electrotropha (Prokaryotes > Bacteria > Alphaproteobacteria > Thioclava)
Projected from a reference pathway through KEGG orthologs, so not all of it need apply to this organism.
Class: Metabolism > Metabolism of cofactors and vitamins

Coenzyme A biosynthesis, pantothenate => CoA (module M00120, complete in this genome)
(1) Pantothenate => D-4'-Phosphopantothenate. ATP + Pantothenate <=> ADP + D-4'-Phosphopantothenate (R03018, EC 2.7.1.33). Catalysed by type III pantothenate kinase: AKL02_007300.
(2) D-4'-Phosphopantothenate => (R)-4'-Phosphopantothenoyl-L-cysteine. CTP + D-4'-Phosphopantothenate + L-Cysteine <=> CMP + Diphosphate + (R)-4'-Phosphopantothenoyl-L-cysteine (R04231, EC 6.3.2.5). Catalysed by phosphopantothenoylcysteine decarboxylase / phosphopantothenate---cysteine ligase: coaBC (AKL02_016130).
(3) (R)-4'-Phosphopantothenoyl-L-cysteine => Pantetheine 4'-phosphate. (R)-4'-Phosphopantothenoyl-L-cysteine <=> Pantetheine 4'-phosphate + CO2 (R03269, EC 4.1.1.36). Catalysed by phosphopantothenoylcysteine decarboxylase / phosphopantothenate---cysteine ligase: coaBC.
(4) Pantetheine 4'-phosphate <=> Dephospho-CoA. ATP + Pantetheine 4'-phosphate <=> Diphosphate + Dephospho-CoA (R03035, EC 2.7.7.3). Catalysed by pantetheine-phosphate adenylyltransferase: coaD (AKL02_007405).
(5) Dephospho-CoA => CoA. ATP + Dephospho-CoA <=> ADP + CoA (R00130, EC 2.7.1.24). Catalysed by dephospho-CoA kinase: AKL02_020285.

Pyrimidine degradation, uracil => beta-alanine, thymine => 3-aminoisobutanoate (module M00046, complete in this genome)
(1) Uracil <=> 5,6-Dihydrouracil. 5,6-Dihydrouracil + NAD+ <=> Uracil + NADH + H+ (R00977, EC 1.3.1.1). Catalysed by dihydropyrimidine dehydrogenase (NAD+) subunit PreT: AKL02_006555; dihydropyrimidine dehydrogenase (NAD+) subunit PreA: preA (AKL02_006560).
(2) 5,6-Dihydrouracil => 3-Ureidopropionate. 5,6-Dihydrouracil + H2O <=> 3-Ureidopropionate (R02269, EC 3.5.2.2). Catalysed by dihydropyrimidinase: hydA (AKL02_006600).
(3) 3-Ureidopropionate => beta-Alanine. 3-Ureidopropionate + H2O <=> beta-Alanine + CO2 + Ammonia (R00905, EC 3.5.1.6). Catalysed by beta-ureidopropionase / N-carbamoyl-L-amino-acid hydrolase: AKL02_004645, AKL02_006595.
(4) New starting compound: Thymine => (R)-5,6-Dihydrothymine. (R)-5,6-Dihydrothymine + NAD+ <=> Thymine + NADH + H+ (R11026, EC 1.3.1.1). Catalysed by dihydropyrimidine dehydrogenase (NAD+) subunit PreT: AKL02_006555; dihydropyrimidine dehydrogenase (NAD+) subunit PreA: preA.
(5) (R)-5,6-Dihydrothymine => (R)-3-Ureidoisobutyrate. (R)-5,6-Dihydrothymine + H2O <=> (R)-3-Ureidoisobutyrate (R03055, EC 3.5.2.2). Catalysed by dihydropyrimidinase: hydA.
(6) (R)-3-Ureidoisobutyrate => (R)-3-Amino-2-methylpropanoate. (R)-3-Ureidoisobutyrate + H2O <=> (R)-3-Amino-2-methylpropanoate + CO2 + Ammonia (R04666, EC 3.5.1.6). Catalysed by beta-ureidopropionase / N-carbamoyl-L-amino-acid hydrolase: AKL02_004645, AKL02_006595.

Pantothenate biosynthesis, valine/L-aspartate => pantothenate (module M00119, partly present)
(1) L-Valine <=> 3-Methyl-2-oxobutanoic acid. L-Valine + 2-Oxoglutarate <=> 3-Methyl-2-oxobutanoic acid + L-Glutamate (R01214, EC 2.6.1.42). Catalysed by branched-chain amino acid aminotransferase: AKL02_013915, AKL02_018555, AKL02_020940.
(2) 3-Methyl-2-oxobutanoic acid => 2-Dehydropantoate. 5,10-Methylenetetrahydrofolate + 3-Methyl-2-oxobutanoic acid + H2O <=> Tetrahydrofolate + 2-Dehydropantoate (R01226, EC 2.1.2.11). Catalysed by 3-methyl-2-oxobutanoate hydroxymethyltransferase: panB (AKL02_001870).
(3) 2-Dehydropantoate <=> (R)-Pantoate. (R)-Pantoate + NADP+ <=> 2-Dehydropantoate + NADPH + H+ (R02472, EC 1.1.1.169). Catalysed by 2-dehydropantoate 2-reductase: AKL02_012950.
(4) New starting compound: L-Aspartate => beta-Alanine. Reaction R00489. No gene is listed for this step.
(5) (R)-Pantoate + beta-Alanine => Pantothenate. ATP + (R)-Pantoate + beta-Alanine <=> AMP + Diphosphate + Pantothenate (R02473, EC 6.3.2.1). Catalysed by pantoate--beta-alanine ligase: AKL02_001875.

Further reactions
* 3-Aminopropanal => beta-Alanine. 3-Aminopropanal + NAD+ + H2O <=> beta-Alanine + NADH + H+ (R00904, EC 1.2.1.3). Catalysed by aldehyde dehydrogenase (NAD+): AKL02_001860, AKL02_006145, AKL02_014110, AKL02_018940.
* Pantetheine 4'-phosphate <=> Dephospho-CoA. Dephospho-CoA + H2O <=> Pantetheine 4'-phosphate + AMP (R03036, EC 3.6.1.9). Catalysed by nucleoside triphosphate diphosphatase: mazG (AKL02_010105).
* CoA + Apo-[acyl-carrier protein] => Acyl-carrier protein + Adenosine 3',5'-bisphosphate. CoA + Apo-[acyl-carrier protein] <=> Adenosine 3',5'-bisphosphate + Acyl-carrier protein (R01625, EC 2.7.8.7). Catalysed by holo-[acyl-carrier protein] synthase: AKL02_018845.
* Pyruvate => (S)-2-Acetolactate. (S)-2-Acetolactate + CO2 <=> 2 Pyruvate (R00226, EC 2.2.1.6). Catalysed by acetolactate synthase I/II/III large subunit: AKL02_008395, AKL02_013530; acetolactate synthase I/III small subunit: ilvN (AKL02_013535).
* (S)-2-Acetolactate => (R)-2,3-Dihydroxy-3-methylbutanoate. (R)-2,3-Dihydroxy-3-methylbutanoate + NADP+ <=> (S)-2-Acetolactate + NADPH + H+ (R04439, EC 1.1.1.86). Catalysed by ketol-acid reductoisomerase: ilvC (AKL02_014540).
* (R)-2,3-Dihydroxy-3-methylbutanoate => 3-Methyl-2-oxobutanoic acid. (R)-2,3-Dihydroxy-3-methylbutanoate <=> 3-Methyl-2-oxobutanoic acid + H2O (R04441, EC 4.2.1.9). Catalysed by dihydroxy-acid dehydratase: ilvD (AKL02_005090).
* Pantetheine => Pantetheine 4'-phosphate. ATP + Pantetheine <=> ADP + Pantetheine 4'-phosphate (R02971, EC 2.7.1.33). Catalysed by type III pantothenate kinase: AKL02_007300.
* N-((R)-Pantothenoyl)-L-cysteine => (R)-4'-Phosphopantothenoyl-L-cysteine. ATP + N-((R)-Pantothenoyl)-L-cysteine <=> ADP + (R)-4'-Phosphopantothenoyl-L-cysteine (R04391, EC 2.7.1.33). Catalysed by type III pantothenate kinase: AKL02_007300.

Modules complete in this genome
* Valine/isoleucine biosynthesis, pyruvate => valine / 2-oxobutanoate => isoleucine (M00019)
* Pyrimidine degradation, uracil => beta-alanine, thymine => 3-aminoisobutanoate (M00046)
* Coenzyme A biosynthesis, pantothenate => CoA (M00120)
